Phospholipid metabolism in Tritonibacter horizontis

Class: Lipid metabolism. Proteins placed by automatic annotation (unreviewed entries).

Member: acyl phosphate:glycerol-3-phosphate acyltransferase (EC 2.3.1.275). Genes: plsY (TRIHO_34640, A0A132BTY9)
  an acyl phosphate + sn-glycerol 3-phosphate = a 1-acyl-sn-glycero-3-phosphate + phosphate [RHEA:34075]
Member: phosphate acyltransferase (EC 2.3.1.274). Genes: plsX (TRIHO_37690, A0A132BSM0)
  a fatty acyl-[ACP] + phosphate = an acyl phosphate + holo-[ACP] [RHEA:42292]
